EMBL GEMs Pedobacter luteus DSM 22385: Transport, Inner Membrane
Organism: Pedobacter luteus DSM 22385
105 reactions and 31 genes.
The model file names no subsystems; reactions are grouped by the subsystem or pathway that their identifiers have in BiGG, VMH, KEGG or MetaCyc, so a group may be only a fragment of its pathway.

reaction | equation | compartment | EC | gene rule | PMID
1,2 diacylglycerol transport via flipping (periplasm to cytoplasm, n-C14:0) | 1,2-Diacyl-sn-glycerol (ditetradecanoyl, n-C14:0) [periplasm] -> 1,2-Diacyl-sn-glycerol (ditetradecanoyl, n-C14:0) [cytosol] | several | - | - | -
1,2 diacylglycerol transport via flipping (periplasm to cytoplasm, n-C16:0) | 1,2-Diacyl-sn-glycerol (dihexadecanoyl, n-C16:0) [periplasm] -> 1,2-Diacyl-sn-glycerol (dihexadecanoyl, n-C16:0) [cytosol] | several | - | - | -
1,2 diacylglycerol transport via flipping (periplasm to cytoplasm, n-C18:0) | 1,2-Diacyl-sn-glycerol (dioctadecanoyl, n-C18:0) [periplasm] -> 1,2-Diacyl-sn-glycerol (dioctadecanoyl, n-C18:0) [cytosol] | several | - | - | -
2-Acyl-sn-glycero-3-phosphoglycerol (n-C16:1) transporter via facilitated diffusion (periplasm) | 2-Acyl-sn-glycero-3-phosphoglycerol (n-C16:1) [periplasm] -> 2-Acyl-sn-glycero-3-phosphoglycerol (n-C16:1) [cytosol] | several | - | - | -
2-Acyl-sn-glycero-3-phosphoglycerol (n-C18:1) transporter via facilitated diffusion (periplasm) | 2-Acyl-sn-glycero-3-phosphoglycerol (n-C18:1) [periplasm] -> 2-Acyl-sn-glycero-3-phosphoglycerol (n-C18:1) [cytosol] | several | - | - | -
3,4DHBZ1t LPAREN pp RPAREN | H+ [periplasm] + 3,4-Dihydroxybenzoate [periplasm] <-> H+ [cytosol] + 3,4-Dihydroxybenzoate [cytosol] | several | - | WP_079702307.1 | -
4 hydroxyphenylacetate transport in via proton symport periplasm | H+ [periplasm] + 4-Hydroxyphenylacetate [periplasm] -> H+ [cytosol] + 4-Hydroxyphenylacetate [cytosol] | several | - | - | -
5-Dehydro-D-gluconate transport via proton symport, reversible (periplasm) | 5-Dehydro-D-gluconate [periplasm] + H+ [periplasm] <-> 5-Dehydro-D-gluconate [cytosol] + H+ [cytosol] | several | - | WP_079703981.1 | -
Acetate reversible transport via proton symport (periplasm) | Acetate [periplasm] + H+ [periplasm] <-> Acetate [cytosol] + H+ [cytosol] | several | - | WP_079701538.1 | -
Na+/Acetate symport (periplasm) | Acetate [periplasm] + Sodium [periplasm] <-> Acetate [cytosol] + Sodium [cytosol] | several | - | WP_079701094.1 | -
Adenosine transport in via proton symport (periplasm) | Adenosine [periplasm] + H+ [periplasm] <-> Adenosine [cytosol] + H+ [cytosol] | several | - | WP_079701410.1 | -
2-oxoglutarate reversible transport via symport (periplasm) | 2-Oxoglutarate [periplasm] + H+ [periplasm] <-> 2-Oxoglutarate [cytosol] + H+ [cytosol] | several | - | WP_079703376.1 or WP_079703396.1 | -
D-alanyl-D-alanine (DalaDala) transport via ABC system (periplasm) | ATP [cytosol] + H2O [cytosol] + D-Alanyl-D-alanine [periplasm] -> ADP [cytosol] + D-Alanyl-D-alanine [cytosol] + H+ [cytosol] + Phosphate [cytosol] | several | - | - | -
Arsenite transporter via sodium antiport (periplasm) | Arsenite [cytosol] + Sodium [periplasm] -> Sodium [cytosol] + Arsenite [periplasm] | several | - | - | -
Arsenate reversible transport via symport (periplasm) | H+ [periplasm] + Arsenate [periplasm] <-> Arsenate [cytosol] + H+ [cytosol] | several | - | WP_079703110.1 | -
Aspartate transport via proton symport (2 H) (periplasm) | L-Aspartate [periplasm] + 2 H+ [periplasm] -> L-Aspartate [cytosol] + 2 H+ [cytosol] | several | - | WP_079701538.1 | -
L-aspartate transport in via proton symport (periplasm) | L-Aspartate [periplasm] + H+ [periplasm] -> L-Aspartate [cytosol] + H+ [cytosol] | several | - | WP_079701538.1 | -
Benzoate transport in via proton symport (periplasm) | H+ [periplasm] + Benzoate [periplasm] -> H+ [cytosol] + Benzoate [cytosol] | several | - | WP_079701538.1 | -
L-Cysteinylglycine (Cys-Gly) transport via ABC system (periplasm) | ATP [cytosol] + H2O [cytosol] + Cys-Gly [periplasm] -> ADP [cytosol] + Cys-Gly [cytosol] + H+ [cytosol] + Phosphate [cytosol] | several | - | - | -
Chitobiose transport via PEP:Pyr PTS (periplasm) | Phosphoenolpyruvate [cytosol] + N,N'-diacetylchitobiose [periplasm] -> Diacetylchitobiose-6-phosphate [cytosol] + Pyruvate [cytosol] | several | - | WP_079703992.1 | -
CO2 transporter via diffusion (periplasm) | CO2 [periplasm] <-> CO2 [cytosol] | several | - | none (spontaneous) | -
L-carnitine outward transport (H+ antiport) | L-Carnitine [periplasm] + H+ [periplasm] <-> L-Carnitine [cytosol] + H+ [cytosol] | several | - | WP_079703396.1 | -
Cytidine transport in via proton symport (periplasm) | Cytidine [periplasm] + H+ [periplasm] <-> Cytidine [cytosol] + H+ [cytosol] | several | - | WP_079701410.1 | -
Deoxyadenosine transport in via proton symport (periplasm) | Deoxyadenosine [periplasm] + H+ [periplasm] -> Deoxyadenosine [cytosol] + H+ [cytosol] | several | - | WP_079701410.1 | -
D-alanine transport in via proton symport (periplasm) | D-Alanine [periplasm] + H+ [periplasm] -> D-Alanine [cytosol] + H+ [cytosol] | several | - | - | -
D-arabinose transport via proton antiport (periplasm) | H+ [periplasm] + D Arabinose [cytosol] -> H+ [cytosol] + D Arabinose [periplasm] | several | - | WP_079702051.1 | -
Deoxycytidine transport in via proton symport (periplasm) | Deoxycytidine [periplasm] + H+ [periplasm] -> Deoxycytidine [cytosol] + H+ [cytosol] | several | - | WP_079701410.1 | -
Deoxyguanosine transport in via proton symport (periplasm) | Deoxyguanosine [periplasm] + H+ [periplasm] -> Deoxyguanosine [cytosol] + H+ [cytosol] | several | - | WP_079701410.1 | -
Deoxyinosine transport in via proton symport (periplasm) | Deoxyinosine [periplasm] + H+ [periplasm] -> Deoxyinosine [cytosol] + H+ [cytosol] | several | - | WP_079701410.1 | -
D-lactate transport via proton symport (periplasm) | H+ [periplasm] + D-Lactate [periplasm] <-> H+ [cytosol] + D-Lactate [cytosol] | several | - | WP_079701095.1 | -
Deoxyuridine transport in via proton symport (periplasm) | Deoxyuridine [periplasm] + H+ [periplasm] -> Deoxyuridine [cytosol] + H+ [cytosol] | several | - | WP_079701410.1 | -
Ethanol reversible transport via diffusion (periplasm) | Ethanol [periplasm] <-> Ethanol [cytosol] | several | - | none (spontaneous) | -
Iron (II) transport via ABC system (GTP) (periplasm) | GTP [cytosol] + H2O [cytosol] + Fe2+ [periplasm] -> Fe2+ [cytosol] + GDP [cytosol] + H+ [cytosol] + Phosphate [cytosol] | several | - | WP_079703345.1 | -
Iron (III) transport via ABC system (GTP) (periplasm) | GTP [cytosol] + H2O [cytosol] + Fe3+ [periplasm] -> Fe3+ [cytosol] + GDP [cytosol] + H+ [cytosol] + Phosphate [cytosol] | several | - | WP_079703345.1 | -
L-fucose transport via proton symport (periplasm) | L-Fucose [periplasm] + H+ [periplasm] <-> L-Fucose [cytosol] + H+ [cytosol] | several | - | WP_079701924.1 | -
Fumarate transport via proton symport (2 H) (periplasm) | Fumarate [periplasm] + 2 H+ [periplasm] -> Fumarate [cytosol] + 2 H+ [cytosol] | several | - | WP_079701538.1 | -
Sn-glycerol-3-phosphoethanolamine transport via ABC system (periplasm) | ATP [cytosol] + H2O [cytosol] + Sn-Glycero-3-phosphoethanolamine [periplasm] -> ADP [cytosol] + Sn-Glycero-3-phosphoethanolamine [cytosol] + H+ [cytosol] + Phosphate [cytosol] | several | - | - | -
Sn-glycerol-3-phosphoglycerol transport via ABC system (periplasm) | ATP [cytosol] + H2O [cytosol] + Glycerophosphoglycerol [periplasm] -> ADP [cytosol] + Glycerophosphoglycerol [cytosol] + H+ [cytosol] + Phosphate [cytosol] | several | - | - | -
D-galacturonate transport via proton symport, reversible (periplasm) | D-Galacturonate [periplasm] + H+ [periplasm] <-> D-Galacturonate [cytosol] + H+ [cytosol] | several | - | WP_079701126.1 or WP_079703165.1 or WP_079703617.1 | -
D-gluconate transport via proton symport, reversible (periplasm) | D-Gluconate [periplasm] + H+ [periplasm] <-> D-Gluconate [cytosol] + H+ [cytosol] | several | - | WP_079703981.1 | -
D-glucuronate transport via proton symport, reversible (periplasm) | D-Glucuronate [periplasm] + H+ [periplasm] <-> D-Glucuronate [cytosol] + H+ [cytosol] | several | - | WP_079701126.1 or WP_079703165.1 or WP_079703617.1 | -
L-glutamate transport via proton symport, reversible (periplasm) | L-Glutamate [periplasm] + H+ [periplasm] <-> L-Glutamate [cytosol] + H+ [cytosol] | several | - | WP_079701538.1 | -
Glycerol-3-phosphate : phosphate antiporter (periplasm) | Phosphate [cytosol] + Glycerol 3-phosphate [periplasm] -> Glycerol 3-phosphate [cytosol] + Phosphate [periplasm] | several | - | WP_079701939.1 | -
Glycolate transport via proton symport, reversible (periplasm) | Glycolate [periplasm] + H+ [periplasm] <-> Glycolate [cytosol] + H+ [cytosol] | several | - | WP_079701095.1 | -
Glycolate transport via sodium symport (periplasm) | Glycolate [periplasm] + Sodium [periplasm] -> Glycolate [cytosol] + Sodium [cytosol] | several | - | WP_079701094.1 | -
Glycerol transport via channel (periplasm) | Glycerol [cytosol] <-> Glycerol [periplasm] | several | - | none (spontaneous) | -
Guanosine transport in via proton symport (periplasm) | Guanosine [periplasm] + H+ [periplasm] -> Guanosine [cytosol] + H+ [cytosol] | several | - | WP_079701410.1 | -
H2O transport via diffusion (periplasm) | H2O [periplasm] <-> H2O [cytosol] | several | - | none (spontaneous) | -
H2s transport (periplasm) | Hydrogen sulfide [cytosol] -> Hydrogen sulfide [periplasm] | several | - | none (spontaneous) | -
Hydrogen transport diffusion (periplasm) | H2 [periplasm] <-> H2 [cytosol] | several | - | none (spontaneous) | -
L-idonate transport via proton symport, reversible (periplasm) | H+ [periplasm] + L-Idonate [periplasm] <-> H+ [cytosol] + L-Idonate [cytosol] | several | 3.6.3 | WP_079703981.1 | -
Na+/myo-inositol symporter (periplasm) | Myo-Inositol [periplasm] + Sodium [periplasm] -> Myo-Inositol [cytosol] + Sodium [cytosol] | several | - | WP_079702430.1 | -
Inosine transport in via proton symport (periplasm) | H+ [periplasm] + Inosine [periplasm] <-> H+ [cytosol] + Inosine [cytosol] | several | - | WP_079701410.1 | -
KDO(2)-lipid IV A transport via ABC system (periplasm) | ATP [cytosol] + H2O [cytosol] + KDO(2)-lipid IV(A) [cytosol] -> ADP [cytosol] + H+ [cytosol] + Phosphate [cytosol] + KDO(2)-lipid IV(A) [periplasm] | several | - | WP_079701303.1 or WP_079702175.1 | -
L-lactate reversible transport via proton symport (periplasm) | H+ [periplasm] + L-Lactate [periplasm] <-> H+ [cytosol] + L-Lactate [cytosol] | several | - | WP_079701095.1 | -
Malate transport via proton symport (2 H) (periplasm) | 2 H+ [periplasm] + L-Malate [periplasm] -> 2 H+ [cytosol] + L-Malate [cytosol] | several | - | WP_079701538.1 | -
Methanol reversible transport via diffusion (periplasm) | Methanol [periplasm] <-> Methanol [cytosol] | several | - | none (spontaneous) | -
Ammonium transport out via K+ antiport (periplasm) | Potassium [cytosol] + Ammonium [periplasm] -> Ammonium [cytosol] + Potassium [periplasm] | several | - | WP_079704116.1 | -
Nitrate transport in via proton symport (periplasm) | H+ [periplasm] + Nitrate [periplasm] -> H+ [cytosol] + Nitrate [cytosol] | several | - | WP_079702868.1 | -
Oxaloacetate transport via proton symport 2 H  periplasm | 2 H+ [periplasm] + Oxaloacetate [periplasm] -> 2 H+ [cytosol] + Oxaloacetate [cytosol] | several | - | WP_079701538.1 or WP_079704013.1 | -
Orotate transport via proton symport (2 H) (periplasm) | 2 H+ [periplasm] + Orotate [periplasm] -> 2 H+ [cytosol] + Orotate [cytosol] | several | - | WP_079701538.1 | -
Oxalate:Formate antiporter (periplasm) | Formate [cytosol] + Oxalate [periplasm] <-> Oxalate [cytosol] + Formate [periplasm] | several | - | - | -
Phosphatidate transport via ABC system (n-C12:0, periplasm) | ATP [cytosol] + H2O [cytosol] + 1,2-didodecanoyl-sn-glycerol 3-phosphate [cytosol] -> ADP [cytosol] + H+ [cytosol] + Phosphate [cytosol] + 1,2-didodecanoyl-sn-glycerol 3-phosphate [periplasm] | several | - | WP_079701303.1 or WP_079702175.1 | -
Phosphatidate transport via ABC system (n-C14:0, periplasm) | ATP [cytosol] + H2O [cytosol] + 1,2-ditetradecanoyl-sn-glycerol 3-phosphate [cytosol] -> ADP [cytosol] + H+ [cytosol] + Phosphate [cytosol] + 1,2-ditetradecanoyl-sn-glycerol 3-phosphate [periplasm] | several | - | WP_079701303.1 or WP_079702175.1 | -
Phosphatidate transport via ABC system (n-C14:1, periplasm) | ATP [cytosol] + H2O [cytosol] + 1,2-ditetradec-7-enoyl-sn-glycerol 3-phosphate [cytosol] -> ADP [cytosol] + H+ [cytosol] + Phosphate [cytosol] + 1,2-ditetradec-7-enoyl-sn-glycerol 3-phosphate [periplasm] | several | - | WP_079701303.1 or WP_079702175.1 | -
Phosphatidate transport via ABC system (n-C16:0, periplasm) | ATP [cytosol] + H2O [cytosol] + 1,2-dihexadecanoyl-sn-glycerol 3-phosphate [cytosol] -> ADP [cytosol] + H+ [cytosol] + Phosphate [cytosol] + 1,2-dihexadecanoyl-sn-glycerol 3-phosphate [periplasm] | several | - | WP_079701303.1 or WP_079702175.1 | -
Phosphatidate transport via ABC system (n-C16:1, periplasm) | ATP [cytosol] + H2O [cytosol] + 1,2-dihexadec-9-enoyl-sn-glycerol 3-phosphate [cytosol] -> ADP [cytosol] + H+ [cytosol] + Phosphate [cytosol] + 1,2-dihexadec-9-enoyl-sn-glycerol 3-phosphate [periplasm] | several | - | WP_079701303.1 or WP_079702175.1 | -
Phosphatidate transport via ABC system (n-C18:0, periplasm) | ATP [cytosol] + H2O [cytosol] + 1,2-dioctadecanoyl-sn-glycerol 3-phosphate [cytosol] -> ADP [cytosol] + H+ [cytosol] + Phosphate [cytosol] + 1,2-dioctadecanoyl-sn-glycerol 3-phosphate [periplasm] | several | - | WP_079701303.1 or WP_079702175.1 | -
Phosphatidate transport via ABC system (n-C18:1, periplasm) | ATP [cytosol] + H2O [cytosol] + 1,2-dioctadec-11-enoyl-sn-glycerol 3-phosphate [cytosol] -> ADP [cytosol] + H+ [cytosol] + Phosphate [cytosol] + 1,2-dioctadec-11-enoyl-sn-glycerol 3-phosphate [periplasm] | several | - | WP_079701303.1 or WP_079702175.1 | -
Phenylacetic acid transport via sodium symport MSF | Sodium [periplasm] + Phenylacetic acid [periplasm] <-> Sodium [cytosol] + Phenylacetic acid [cytosol] | several | - | WP_079701094.1 | -
Phosphatidylethanolamine transport via ABC system (n-C12:0, periplasm) | ATP [cytosol] + H2O [cytosol] + Phosphatidylethanolamine (didodecanoyl, n-C12:0) [cytosol] -> ADP [cytosol] + H+ [cytosol] + Phosphate [cytosol] + Phosphatidylethanolamine (didodecanoyl, n-C12:0) [periplasm] | several | - | WP_079701303.1 or WP_079702175.1 | -
Phosphatidylethanolamine transport via ABC system (n-C14:0, periplasm) | ATP [cytosol] + H2O [cytosol] + Phosphatidylethanolamine (ditetradecanoyl, n-C14:0) [cytosol] -> ADP [cytosol] + H+ [cytosol] + Phosphate [cytosol] + Phosphatidylethanolamine (ditetradecanoyl, n-C14:0) [periplasm] | several | - | WP_079701303.1 or WP_079702175.1 | -
Phosphatidylethanolamine transport via ABC system (n-C14:1, periplasm) | ATP [cytosol] + H2O [cytosol] + Phosphatidylethanolamine (ditetradec-7-enoyl, n-C14:1) [cytosol] -> ADP [cytosol] + H+ [cytosol] + Phosphate [cytosol] + Phosphatidylethanolamine (ditetradec-7-enoyl, n-C14:1) [periplasm] | several | - | WP_079701303.1 or WP_079702175.1 | -
Phosphatidylethanolamine transport via ABC system (n-C16:0, periplasm) | ATP [cytosol] + H2O [cytosol] + Phosphatidylethanolamine (dihexadecanoyl, n-C16:0) [cytosol] -> ADP [cytosol] + H+ [cytosol] + Phosphate [cytosol] + Phosphatidylethanolamine (dihexadecanoyl, n-C16:0) [periplasm] | several | - | WP_079701303.1 or WP_079702175.1 | -
Phosphatidylethanolamine transport via ABC system (n-C16:1, periplasm) | ATP [cytosol] + H2O [cytosol] + Phosphatidylethanolamine (dihexadec-9enoyl, n-C16:1) [cytosol] -> ADP [cytosol] + H+ [cytosol] + Phosphate [cytosol] + Phosphatidylethanolamine (dihexadec-9enoyl, n-C16:1) [periplasm] | several | - | WP_079701303.1 or WP_079702175.1 | -
Phosphatidylethanolamine transport via ABC system (n-C18:0, periplasm) | ATP [cytosol] + H2O [cytosol] + Phosphatidylethanolamine (dioctadecanoyl, n-C18:0) [cytosol] -> ADP [cytosol] + H+ [cytosol] + Phosphate [cytosol] + Phosphatidylethanolamine (dioctadecanoyl, n-C18:0) [periplasm] | several | - | WP_079701303.1 or WP_079702175.1 | -
Phosphatidylethanolamine transport via ABC system (n-C18:1, periplasm) | ATP [cytosol] + H2O [cytosol] + Phosphatidylethanolamine (dioctadec-11-enoyl, n-C18:1) [cytosol] -> ADP [cytosol] + H+ [cytosol] + Phosphate [cytosol] + Phosphatidylethanolamine (dioctadec-11-enoyl, n-C18:1) [periplasm] | several | - | WP_079701303.1 or WP_079702175.1 | -
Phosphatidylglycerol transport via ABC system (n-C12:0, periplasm) | ATP [cytosol] + H2O [cytosol] + Phosphatidylglycerol (didodecanoyl, n-C12:0) [cytosol] -> ADP [cytosol] + H+ [cytosol] + Phosphate [cytosol] + Phosphatidylglycerol (didodecanoyl, n-C12:0) [periplasm] | several | - | WP_079701303.1 or WP_079702175.1 | -
Phosphatidylglycerol transport via ABC system (n-C14:0, periplasm) | ATP [cytosol] + H2O [cytosol] + Phosphatidylglycerol (ditetradecanoyl, n-C14:0) [cytosol] -> ADP [cytosol] + H+ [cytosol] + Phosphate [cytosol] + Phosphatidylglycerol (ditetradecanoyl, n-C14:0) [periplasm] | several | - | WP_079701303.1 or WP_079702175.1 | -
Phosphatidylglycerol transport via ABC system (n-C14:1, periplasm) | ATP [cytosol] + H2O [cytosol] + Phosphatidylglycerol (ditetradec-7-enoyl, n-C14:1) [cytosol] -> ADP [cytosol] + H+ [cytosol] + Phosphate [cytosol] + Phosphatidylglycerol (ditetradec-7-enoyl, n-C14:1) [periplasm] | several | - | WP_079701303.1 or WP_079702175.1 | -
Phosphatidylglycerol transport via ABC system (n-C16:0, periplasm) | ATP [cytosol] + H2O [cytosol] + Phosphatidylglycerol (dihexadecanoyl, n-C16:0) [cytosol] -> ADP [cytosol] + H+ [cytosol] + Phosphate [cytosol] + Phosphatidylglycerol (dihexadecanoyl, n-C16:0) [periplasm] | several | - | WP_079701303.1 or WP_079702175.1 | -
Phosphatidylglycerol transport via ABC system (n-C16:1, periplasm) | ATP [cytosol] + H2O [cytosol] + Phosphatidylglycerol (dihexadec-9-enoyl, n-C16:1) [cytosol] -> ADP [cytosol] + H+ [cytosol] + Phosphate [cytosol] + Phosphatidylglycerol (dihexadec-9-enoyl, n-C16:1) [periplasm] | several | - | WP_079701303.1 or WP_079702175.1 | -
Phosphatidylglycerol transport via ABC system (n-C18:0, periplasm) | ATP [cytosol] + H2O [cytosol] + Phosphatidylglycerol (dioctadecanoyl, n-C18:0) [cytosol] -> ADP [cytosol] + H+ [cytosol] + Phosphate [cytosol] + Phosphatidylglycerol (dioctadecanoyl, n-C18:0) [periplasm] | several | - | WP_079701303.1 or WP_079702175.1 | -
Phosphatidylglycerol transport via ABC system (n-C18:1, periplasm) | ATP [cytosol] + H2O [cytosol] + Phosphatidylglycerol (dioctadec-11-enoyl, n-C18:1) [cytosol] -> ADP [cytosol] + H+ [cytosol] + Phosphate [cytosol] + Phosphatidylglycerol (dioctadec-11-enoyl, n-C18:1) [periplasm] | several | - | WP_079701303.1 or WP_079702175.1 | -
Phosphatidylglycerophosphate transport via ABC system (n-C18:1, periplasm) | ATP [cytosol] + H2O [cytosol] + Phosphatidylglycerophosphate (dioctadec-11-enoyl, n-C18:1) [cytosol] -> ADP [cytosol] + H+ [cytosol] + Phosphate [cytosol] + Phosphatidylglycerophosphate (dioctadec-11-enoyl, n-C18:1) [periplasm] | several | - | WP_079701303.1 or WP_079702175.1 | -
Inorganic diphosphatase (one proton translocation) (periplasm) | H2O [cytosol] + Diphosphate [cytosol] -> 2 Phosphate [cytosol] + H+ [periplasm] | several | 3.6.1.1 | WP_079700709.1 | -
H+/Propionate symporter (periplasm) | H+ [periplasm] + Propionate (n-C3:0) [periplasm] -> H+ [cytosol] + Propionate (n-C3:0) [cytosol] | several | - | - | -
L-proline reversible transport via proton symport (periplasm) | H+ [periplasm] + L-Proline [periplasm] <-> H+ [cytosol] + L-Proline [cytosol] | several | - | WP_079703396.1 | -
D-ribose transport via ABC system (periplasm) | ATP [cytosol] + H2O [cytosol] + D-Ribose [periplasm] -> ADP [cytosol] + H+ [cytosol] + Phosphate [cytosol] + D-Ribose [cytosol] | several | 3.6.3.17 | WP_079702435.1 | -
Salmochelin S4 transport via ABC system periplasm | ATP [cytosol] + H2O [cytosol] + Salmochelin-S4 [cytosol] -> ADP [cytosol] + H+ [cytosol] + Phosphate [cytosol] + Salmochelin-S4 [periplasm] | several | - | WP_079702805.1 | -
Succinate transport via proton symport (2 H) (periplasm) | 2 H+ [periplasm] + Succinate [periplasm] -> 2 H+ [cytosol] + Succinate [cytosol] | several | - | WP_079701538.1 | -
Thymidine transport in via proton symport (periplasm) | H+ [periplasm] + Thymidine [periplasm] <-> H+ [cytosol] + Thymidine [cytosol] | several | - | WP_079701410.1 | -
UHBZ1t LPAREN pp RPAREN | H+ [periplasm] + 4-Hydroxybenzoate [periplasm] <-> 4-Hydroxybenzoate [cytosol] + H+ [cytosol] | several | - | WP_079702307.1 | -
Uridine transport in via proton symport (periplasm) | H+ [periplasm] + Uridine [periplasm] <-> H+ [cytosol] + Uridine [cytosol] | several | - | WP_079701410.1 | -
Xanthosine transport via proton symport (periplasm) | H+ [periplasm] + Xanthosine [periplasm] <-> H+ [cytosol] + Xanthosine [cytosol] | several | - | WP_079701410.1 | -
D-carnitine outward transport (H+ antiport) | D-Carnitine [periplasm] + H+ [periplasm] <-> D-Carnitine [cytosol] + H+ [cytosol] | several | - | WP_079703396.1 | -
L-carnitine/D-carnitine antiporter (periplasm) | D-Carnitine [cytosol] + L-Carnitine [periplasm] -> L-Carnitine [cytosol] + D-Carnitine [periplasm] | several | - | - | -
L-cysteine uptake via ABC system (periplasm) | ATP [cytosol] + H2O [cytosol] + L-Cysteine [periplasm] -> ADP [cytosol] + L-Cysteine [cytosol] + H+ [cytosol] + Phosphate [cytosol] | several | 3.6.3.21 | - | -
L-cysteine export via facilitated transport | L-Cysteine [cytosol] -> L-Cysteine [periplasm] | several | - | WP_079701371.1 | -
Glutathione export via ABC system (cytoplasm to periplasm) | ATP [cytosol] + Reduced glutathione [cytosol] + H2O [cytosol] -> ADP [cytosol] + H+ [cytosol] + Phosphate [cytosol] + Reduced glutathione [periplasm] | several | - | WP_079702164.1 | -
Reduced glutathione via ABC system (periplasm) | ATP [cytosol] + H2O [cytosol] + Reduced glutathione [periplasm] -> ADP [cytosol] + Reduced glutathione [cytosol] + H+ [cytosol] + Phosphate [cytosol] | several | - | - | -
Indole transport via proton symport, irreversible (periplasm) | H+ [cytosol] + Indole [cytosol] -> H+ [periplasm] + Indole [periplasm] | several | - | WP_079701163.1 or (WP_079701162.1 and WP_079701163.1) or (WP_079701162.1 and WP_079701163.1 and WP_079702192.1) | -
Indole transport via proton symport, reversible (periplasm) | H+ [periplasm] + Indole [periplasm] <-> H+ [cytosol] + Indole [cytosol] | several | - | - | -
L-threonine efflux transport via proton antiport (periplasm) | L-Threonine [cytosol] + H+ [periplasm] -> H+ [cytosol] + L-Threonine [periplasm] | several | - | WP_079704013.1 | -
L-threonine reversible transport via proton symport (periplasm) | H+ [periplasm] + L-Threonine [periplasm] <-> H+ [cytosol] + L-Threonine [cytosol] | several | - | - | -

Genes: WP_079702307.1, WP_079703981.1, WP_079701538.1, WP_079701094.1, WP_079701410.1, WP_079703376.1, WP_079703396.1, WP_079703110.1, WP_079703992.1, WP_079701371.1, WP_079702051.1, WP_079701095.1, WP_079703345.1, WP_079701924.1, WP_079701126.1, WP_079703165.1, WP_079703617.1, WP_079701939.1, WP_079702164.1, WP_079701163.1, WP_079701162.1, WP_079702192.1, WP_079702430.1, WP_079701303.1, WP_079702175.1, WP_079704116.1, WP_079702868.1, WP_079704013.1, WP_079700709.1, WP_079702435.1, WP_079702805.1